Protein biosynthesis > translation elongation > eEF2 mRNA-translocation factor activity > regulatory eEF2 diphthamide-modification > diphthine amidation accessory protein (DPH7)
Eucalyptus grandis, MapMan bin assignment (PLAZA 5.0)

Identifier: 17.5.2.2.7
Parent bin: Protein biosynthesis > translation elongation > eEF2 mRNA-translocation factor activity > regulatory eEF2 diphthamide-modification

Genes assigned to this bin (3):
- Eucgr.H00387
- Eucgr.C01244
- LOC104456253 (diphthine methyltransferase homolog)
